(S)-allantoin degradation in Marchantia polymorpha

Class: Nitrogen metabolism. Proteins placed by automatic annotation (unreviewed entries).

Sub-pathway: allantoate from (S)-allantoin
Step 1 of 1: allantoinase (EC 3.5.2.5). Genes: MARPO_0068s0105 (A0A2R6WPX9)
  (S)-allantoin + H2O = allantoate + H(+) [RHEA:17029]
